# Photosynthesis > CAM/C4 photosynthesis > NAD-dependent malate dehydrogenase

Organism: Musa acuminata
Source: MapMan bin assignment (PLAZA 5.0)

Genes assigned to this bin (3):
- Ma04_g28520
- Ma05_g03680
- Ma05_g13370

Identifier: 1.4.2
Parent bin: Photosynthesis > CAM/C4 photosynthesis
